Organism: Amycolatopsis arida. Proteins placed by automatic annotation (unreviewed entries).

Sub-pathway: D-alanine from L-alanine
Step 1 of 1: alanine racemase (EC 5.1.1.1). Genes: SAMN05421810_105381 (A0A1I5X1Q1)
  L-alanine = D-alanine [RHEA:20249]

Pathway: D-alanine biosynthesis (amino-acid biosynthesis) in Amycolatopsis arida.
